XMP biosynthesis via de novo pathway in Aureimonas ureilytica

Class: Purine metabolism. Proteins placed by automatic annotation (unreviewed entries).

Sub-pathway: XMP from IMP
Step 1 of 1: IMP dehydrogenase (EC 1.1.1.205). Genes: guaB (NS365_10445, A0A175RS05)
  IMP + NAD(+) + H2O = XMP + NADH + H(+) [RHEA:11708]
